Starch and sucrose metabolism in Hymenobacter swuensis DY53
Subsystem of EMBL GEMs Hymenobacter swuensis DY53, a genome-scale metabolic model of Hymenobacter swuensis DY53. It holds 3 reactions and 5 genes.
The model file names no subsystems; reactions are grouped by the subsystem or pathway that their identifiers have in BiGG, VMH, KEGG or MetaCyc, so a group may be only a fragment of its pathway.

1. Beta-glucosidase, EC 3.2.1.74
   H2O + Cellobiose => 2 D-Glucose  (cytosol)
   Genes: WP_044005295.1 or WP_081768331.1

2. Alpha glucosidase, EC 3.2.1.20
   H2O + Maltose => 2 D-Glucose  (cytosol)
   Genes: WP_044001781.1 or WP_081768545.1

3. Alpha,alpha-trehalase, EC 3.2.1.28
   H2O + Trehalose => 2 D-Glucose  (extracellular space)
   Genes: WP_052346759.1

Genes: WP_044005295.1, WP_081768331.1, WP_044001781.1, WP_081768545.1, WP_052346759.1